Butanoate metabolism in [Clostridium] clostridioforme 90A6

Class: Lipid metabolism. Proteins placed by automatic annotation (unreviewed entries).

Other members. Genes: HMPREF1083_04580 (R0CF42), HMPREF1083_04948 (R0CQ58)
